Pathway: D-Amino acid metabolism - Ferroplasma acidiphilum
KEGG pathway fai00470
Organism: Ferroplasma acidiphilum (Prokaryotes > Archaea > Thermoplasmatota > Ferroplasma)
Derived from the reference map by orthology, which does not show that the pathway is active here.
Class: Metabolism > Metabolism of other amino acids

[Reactions]
  L-Aspartate <=> D-Aspartate (R00491, EC 5.1.1.13). Catalysed by aspartate racemase: FAD_0823.
  D-Glutamine => D-Glutamate. D-Glutamine + H2O <=> D-Glutamate + Ammonia (R01579, EC 3.5.1.2). Catalysed by phosphoribosylformylglycinamidine synthase subunit PurQ / glutaminase: FAD_0330.
  L-Proline <=> D-Proline (R01255, EC 5.1.1.4). Catalysed by proline racemase: FAD_1679.
  meso-2,6-Diaminoheptanedioate => L-Lysine. meso-2,6-Diaminoheptanedioate <=> L-Lysine + CO2 (R00451, EC 4.1.1.20). Catalysed by diaminopimelate decarboxylase: FAD_0637.
